A KEGG organism pathway
Organism: Propionibacterium australiense (Prokaryotes > Bacteria > Actinomycetota > Propionibacterium)
Projected from a reference pathway through KEGG orthologs, so not all of it need apply to this organism.

Reactions:
- myo-Inositol <=> 2,4,6/3,5-Pentahydroxycyclohexanone. myo-Inositol + NAD+ <=> 2,4,6/3,5-Pentahydroxycyclohexanone + NADH + H+ (R01183, EC 1.1.1.18). Catalysed by myo-inositol 2-dehydrogenase / D-chiro-inositol 1-dehydrogenase: iolG_1 (NCTC13651_00436), iolG_2 (NCTC13651_00495), iolG_3 (NCTC13651_01381), idhA (NCTC13651_01394).
- 2,4,6/3,5-Pentahydroxycyclohexanone <=> 3D-3,5/4-Trihydroxycyclohexane-1,2-dione. 2,4,6/3,5-Pentahydroxycyclohexanone <=> 3D-3,5/4-Trihydroxycyclohexane-1,2-dione + H2O (R02782, EC 4.2.1.44). Catalysed by inosose dehydratase: iolE_1 (NCTC13651_00718), iolE_2 (NCTC13651_00719), iolE_3 (NCTC13651_01380), iolE_4 (NCTC13651_01404).
- 3D-3,5/4-Trihydroxycyclohexane-1,2-dione => 5-Deoxy-D-glucuronate. 3D-3,5/4-Trihydroxycyclohexane-1,2-dione + H2O <=> 5-Deoxy-D-glucuronate (R08603, EC 3.7.1.22). Catalysed by 3D-(3,5/4)-trihydroxycyclohexane-1,2-dione acylhydrolase (decyclizing): iolD (NCTC13651_01388).
- 5-Deoxy-D-glucuronate <=> 2-Deoxy-5-keto-D-gluconic acid (R08503, EC 5.3.1.30). Catalysed by 5-deoxy-glucuronate isomerase: iolB (NCTC13651_01387).
- 2-Deoxy-5-keto-D-gluconic acid => 2-Deoxy-5-keto-D-gluconic acid 6-phosphate. 2-Deoxy-5-keto-D-gluconic acid + ATP <=> 2-Deoxy-5-keto-D-gluconic acid 6-phosphate + ADP (R05661, EC 2.7.1.92). Catalysed by 5-dehydro-2-deoxygluconokinase: iolC_4 (NCTC13651_01385).
- 3-Oxopropanoate => Acetyl-CoA. 3-Oxopropanoate + CoA + NAD+ <=> Acetyl-CoA + CO2 + NADH + H+ (R00705, EC 1.2.1.18, 1.2.1.27). Catalysed by malonate-semialdehyde dehydrogenase (acetylating) / methylmalonate-semialdehyde dehydrogenase: iolA (NCTC13651_00487), mmsA (NCTC13651_01389).
- 3-Oxopropanoate => Acetyl-CoA. 3-Oxopropanoate + CoA + NADP+ <=> Acetyl-CoA + CO2 + NADPH + H+ (R00706, EC 1.2.1.18). Catalysed by malonate-semialdehyde dehydrogenase (acetylating) / methylmalonate-semialdehyde dehydrogenase: iolA, mmsA.
- Glycerone phosphate => D-Glyceraldehyde 3-phosphate. D-Glyceraldehyde 3-phosphate <=> Glycerone phosphate (R01015, EC 5.3.1.1). Catalysed by triosephosphate isomerase (TIM): tpiA (NCTC13651_01817), NCTC13651_02389.
- 1D-myo-Inositol 3-phosphate => 1-Phosphatidyl-1D-myo-inositol 3-phosphate. 1D-myo-Inositol 3-phosphate + CDP-diacylglycerol <=> 1-Phosphatidyl-1D-myo-inositol 3-phosphate + CMP (R13328, EC 2.7.8.-). Catalysed by phosphatidylinositol phosphate synthase: pgsA (NCTC13651_01029).
- D-Glucose 6-phosphate <=> 1D-myo-Inositol 3-phosphate (R07324, EC 5.5.1.4). Catalysed by myo-inositol-1-phosphate synthase: ino1 (NCTC13651_02489).
- 1D-chiro-Inositol <=> 1-Keto-D-chiro-inositol. 1D-chiro-Inositol + NAD+ <=> 1-Keto-D-chiro-inositol + NADH + H+ (R09951, EC 1.1.1.369). Catalysed by myo-inositol 2-dehydrogenase / D-chiro-inositol 1-dehydrogenase: iolG_1, iolG_2, iolG_3, idhA.

The pathway described above: Inositol phosphate metabolism - Propionibacterium australiense
KEGG pathway paus00562
Class: Metabolism > Carbohydrate metabolism
